Organism: Halosegnis rubeus. Proteins placed by automatic annotation (unreviewed entries).

Sub-pathway: 1,4-dihydroxy-2-naphthoate from chorismate
Step 2 of 7: 2-succinyl-5-enolpyruvyl-6-hydroxy-3-cyclohexene-1-carboxylic-acid synthase (EC 2.2.1.9). Genes: menD (DM867_12215, A0A5N5UA11)
  isochorismate + 2-oxoglutarate + H(+) = 5-enolpyruvoyl-6-hydroxy-2-succinyl-cyclohex-3-ene-1-carboxylate + CO2 [RHEA:25593]
Step 4 of 7: o-succinylbenzoate synthase (EC 4.2.1.113). Genes: menC (DM867_12200, A0A5N5U2G8)
  (1R,6R)-6-hydroxy-2-succinyl-cyclohexa-2,4-diene-1-carboxylate = 2-succinylbenzoate + H2O [RHEA:10196]
Step 6 of 7: 1,4-dihydroxy-2-naphthoyl-CoA synthase (EC 4.1.3.36). Genes: menB (DM867_12210, A0A5N5UAD7)
  2-succinylbenzoyl-CoA + H(+) = 1,4-dihydroxy-2-naphthoyl-CoA + H2O [RHEA:26562]

Pathway: 1,4-dihydroxy-2-naphthoate biosynthesis (quinol/quinone metabolism) in Halosegnis rubeus.
